A KEGG organism pathway
Organism: Pyrococcus horikoshii (Prokaryotes > Archaea > Methanobacteriota > Pyrococcus)
Derived from the reference map by orthology, which does not show that the pathway is active here.

## Genes
  PH0043: 200aa long hypothetical protein [K07573]
  PH1551: 265aa long hypothetical protein [K03679]
  PH1548: 274aa long hypothetical autoantigen like protein [K12589]
  PH1549: 249aa long hypothetical protein [K11600]
  PH1630: 341aa long hypothetical protein [K01689; EC 4.2.1.11]
  PH1942: 428aa long hypothetical phosphoglycerate dehydratase [K01689; EC 4.2.1.11]
  PH0476: 356aa long hypothetical protein [K18682; EC 3.1.-.-]
  PH0466: 514aa long hypothetical protein [K12574; EC 3.1.-.-]
  PH1071: 450aa long hypothetical protein [K12574; EC 3.1.-.-]
  PH0017: 549aa long hypothetical thermophilic factor [K04077; EC 5.6.1.7]

This pathway is RNA degradation - Pyrococcus horikoshii.
KEGG pathway pho03018
Class: Genetic Information Processing > Folding, sorting and degradation
